A KEGG organism pathway
Organism: Rousettus aegyptiacus (Egyptian rousette) (Eukaryotes > Animals > Mammals > Chiroptera)
Genes are placed on KEGG's reference pathway by orthology. The organism may not use every step.

Interactions and regulation (reference wiring, genes placed by orthology)
  Cortisol activates NR3C2.
  NR3C2 induces expression of SCNN1A/SCNN1B/SCNN1G, SGK1, KRAS, FXYD4 and ATP1A1 group (ATP1A1, ATP1A3, ATP1A2, ATP1A4, ATP1B4, ATP1B3, ATP1B1, ATP1B2, FXYD2).
  SGK1 activates KCNJ1.
  SGK1 inhibits NEDD4L by phosphorylation.
  NEDD4L ubiquitinates SCNN1A/SCNN1B/SCNN1G.
  KRAS indirectly activates PIK3R1 group (PIK3R1, PIK3R2, PIK3CB, PIK3CA, PIK3CD, 107517899 [PIK3R1_2_3]).
  PIK3R1 group activates Phosphatidylinositol-3,4,5-trisphosphate.
  Phosphatidylinositol-3,4,5-trisphosphate activates PDPK1.
  PDPK1 activates SGK1 by phosphorylation.
  Aldosterone activates NR3C2.
  SFN binds NEDD4L.
  INS activates INSR.
  INSR activates IRS1.
  IRS1 activates PIK3R1 group.
  IGF1 activates INSR.

Genes
  HSD11B2 (107520210): corticosteroid 11-beta-dehydrogenase isozyme 2 [K00071; EC 1.1.1.-]
  PIK3CB (107513958): phosphatidylinositol 4,5-bisphosphate 3-kinase catalytic subunit beta isoform isoform X1 [K00922; EC 2.7.1.153]
  PIK3CA (107517828): phosphatidylinositol 4,5-bisphosphate 3-kinase catalytic subunit alpha isoform [K00922; EC 2.7.1.153]
  PIK3CD (107520152): phosphatidylinositol 4,5-bisphosphate 3-kinase catalytic subunit delta isoform isoform X1 [K00922; EC 2.7.1.153]
  FXYD2 (107505043): sodium/potassium-transporting ATPase subunit gamma isoform X1 [K01538]
  ATP1A1 (107499819): sodium/potassium-transporting ATPase subunit alpha-1 isoform X1 [K01539; EC 7.2.2.13]
  ATP1A3 (107502600): sodium/potassium-transporting ATPase subunit alpha-3 [K01539; EC 7.2.2.13]
  ATP1A2 (107507949): sodium/potassium-transporting ATPase subunit alpha-2 isoform X1 [K01539; EC 7.2.2.13]
  ATP1A4 (107507966): sodium/potassium-transporting ATPase subunit alpha-4 [K01539; EC 7.2.2.13]
  ATP1B4 (107498709): protein ATP1B4 isoform X1 [K01540]
  ATP1B3 (107509410): LOW QUALITY PROTEIN: sodium/potassium-transporting ATPase subunit beta-3 [K01540]
  ATP1B1 (107512755): sodium/potassium-transporting ATPase subunit beta-1 [K01540]
  ATP1B2 (107515690): sodium/potassium-transporting ATPase subunit beta-2 [K01540]
  PIK3R1 (107498704): phosphatidylinositol 3-kinase regulatory subunit alpha isoform X1 [K02649]
  107517899: phosphoinositide-3-kinase regulatory subunit alpha/beta/delta [K02649]
  PIK3R2 (107521668): phosphatidylinositol 3-kinase regulatory subunit beta isoform X1 [K02649]
  PRKCA (107510307): protein kinase C alpha type isoform X1 [K02677; EC 2.7.11.13]
  MAPK1 (107497830): mitogen-activated protein kinase 1 [K04371; EC 2.7.11.24]
  MAPK3 (107515836): mitogen-activated protein kinase 3 isoform X1 [K04371; EC 2.7.11.24]
  INS (107513269): insulin isoform X1 [K04526]
  INSR (107519908): insulin receptor isoform X1 [K04527; EC 2.7.10.1]
  SCNN1A (107519787): amiloride-sensitive sodium channel subunit alpha isoform X1 [K04824]
  SCNN1B (107516104): amiloride-sensitive sodium channel subunit beta [K04825]
  SCNN1G (107516103): amiloride-sensitive sodium channel subunit gamma [K04827]
  KCNJ1 (107507813): ATP-sensitive inward rectifier potassium channel 1 [K04995]
  IGF1 (107501166): insulin-like growth factor I isoform X1 [K05459]
  PDPK1 (107498762): 3-phosphoinositide-dependent protein kinase 1 isoform X1 [K06276; EC 2.7.11.1]
  SFN (107503579): 14-3-3 protein sigma [K06644]
  KRAS (107497434): GTPase KRas isoform X1 [K07827]
  NR3C2 (107517767): mineralocorticoid receptor [K08555]
  SGK1 (107516175): serine/threonine-protein kinase Sgk1 isoform X1 [K13302; EC 2.7.11.1]
  NEDD4L (107502178): E3 ubiquitin-protein ligase NEDD4-like isoform X1 [K13305; EC 2.3.2.26]
  NHERF2 (107506058): Na(+)/H(+) exchange regulatory cofactor NHE-RF2 isoform X1 [K13358]
  FXYD4 (107517727): FXYD domain-containing ion transport regulator 4 isoform X1 [K13359]
  IRS1 (107497246): insulin receptor substrate 1 [K16172]
  PRKCB (107516091): protein kinase C beta type isoform X1 [K19662; EC 2.7.11.13]
  PRKCG (107503061): protein kinase C gamma type isoform X2 [K19663; EC 2.7.11.13]

The pathway described above: Aldosterone-regulated sodium reabsorption - Rousettus aegyptiacus (Egyptian rousette)
KEGG pathway ray04960
Class: Organismal Systems > Excretory system
